Organism: Vanilla planifolia
Source: MapMan bin assignment (PLAZA 5.0)

Genes assigned to this bin (1):
- HPP92_000063

MapMan bin: External stimuli response > gravity > sensing and signalling > regulatory protein factor (RLD)
Identifier: 26.3.1.3
Parent bin: External stimuli response > gravity > sensing and signalling
